Pathway: Fructose and mannose metabolism - Celeribacter ethanolicus
KEGG pathway ceh00051
Organism: Celeribacter ethanolicus (Prokaryotes > Bacteria > Alphaproteobacteria > Celeribacter)
Projected from a reference pathway through KEGG orthologs, so not all of it need apply to this organism.
Class: Metabolism > Carbohydrate metabolism

## GDP-Man biosynthesis, Fru-6P => GDP-Man (module M01000, complete in this genome)
1) D-Fructose 6-phosphate <=> D-Mannose 6-phosphate. D-Mannose 6-phosphate <=> D-Fructose 6-phosphate (R00772, EC 5.3.1.8). Catalysed by mannose-1-phosphate guanylyltransferase / mannose-6-phosphate isomerase: CEW89_11490.
2) D-Mannose 6-phosphate <=> D-Mannose 1-phosphate (R01818, EC 5.4.2.8). Catalysed by phosphomannomutase: CEW89_11495.
3) D-Mannose 1-phosphate => GDP-mannose. GTP + D-Mannose 1-phosphate <=> Diphosphate + GDP-mannose (R00885, EC 2.7.7.13). Catalysed by mannose-1-phosphate guanylyltransferase / mannose-6-phosphate isomerase: CEW89_11490.

## GDP-L-Fuc biosynthesis, GDP-Man => GDP-L-Fuc (module M01016, complete in this genome)
1) GDP-mannose => GDP-4-dehydro-6-deoxy-D-mannose. GDP-mannose <=> GDP-4-dehydro-6-deoxy-D-mannose + H2O (R00888, EC 4.2.1.47). Catalysed by GDPmannose 4,6-dehydratase: gmd (CEW89_11510).
2) GDP-4-dehydro-6-deoxy-D-mannose => GDP-L-fucose. GDP-L-fucose + NADP+ <=> GDP-4-dehydro-6-deoxy-D-mannose + NADPH + H+ (R05692, EC 1.1.1.271). Catalysed by GDP-L-fucose synthase: CEW89_11500.

## Further reactions
  D-Fructose => D-Fructose 6-phosphate. ATP + D-Fructose <=> ADP + D-Fructose 6-phosphate (R00760, EC 2.7.1.4). Catalysed by fructokinase: CEW89_18905.
  D-Fructose 6-phosphate => D-Fructose 1,6-bisphosphate. ATP + D-Fructose 6-phosphate <=> ADP + D-Fructose 1,6-bisphosphate (R00756, EC 2.7.1.11). Catalysed by 6-phosphofructokinase 2: CEW89_16590.
  D-Fructose 1,6-bisphosphate => D-Fructose 6-phosphate. D-Fructose 1,6-bisphosphate + H2O <=> D-Fructose 6-phosphate + Orthophosphate (R00762, EC 3.1.3.11). Catalysed by fructose-1,6-bisphosphatase II / sedoheptulose-1,7-bisphosphatase: glpX (CEW89_19425).
  D-Fructose 1,6-bisphosphate <=> D-Glyceraldehyde 3-phosphate. D-Fructose 1,6-bisphosphate <=> Glycerone phosphate + D-Glyceraldehyde 3-phosphate (R01068, EC 4.1.2.13). Catalysed by fructose-bisphosphate aldolase, class I: CEW89_06290.
  D-Glyceraldehyde 3-phosphate <=> Glycerone phosphate (R01015, EC 5.3.1.1). Catalysed by triosephosphate isomerase (TIM): CEW89_01540.
  D-Fructose 1-phosphate <=> Glycerone phosphate + D-Glyceraldehyde (R02568, EC 4.1.2.13). Catalysed by fructose-bisphosphate aldolase, class I: CEW89_06290.
  D-Mannose => D-Mannose 6-phosphate. Protein N(pi)-phospho-L-histidine + D-Mannose <=> Protein histidine + D-Mannose 6-phosphate (R02630, EC 2.7.1.191). Catalysed by mannose PTS system EIIA component: CEW89_14890.
  2-(alpha-D-Mannosyl)-3-phosphoglycerate => 2-O-(alpha-D-Mannosyl)-D-glycerate. 2-(alpha-D-Mannosyl)-3-phosphoglycerate + H2O <=> 2-O-(alpha-D-Mannosyl)-D-glycerate + Orthophosphate (R05790, EC 3.1.3.70). Catalysed by mannosyl-3-phosphoglycerate phosphatase: CEW89_11980.
  2,4-Diketo-3-deoxy-L-fuconate => (S)-Lactate. 2,4-Diketo-3-deoxy-L-fuconate + H2O <=> (S)-Lactate + Pyruvate (R10691, EC 3.7.1.26). Catalysed by 2,4-didehydro-3-deoxy-L-rhamnonate hydrolase: CEW89_04485.
  alpha-D-Glucose <=> D-Fructose (R00878, EC 5.3.1.5). Catalysed by xylose isomerase: xylA (CEW89_04675).
  D-Allose 6-phosphate <=> D-Allulose 6-phosphate (R09030, EC 5.3.1.6). Catalysed by ribose 5-phosphate isomerase B: rpiB (CEW89_07970).
  Mannitol <=> D-Fructose. Mannitol + NAD+ <=> D-Fructose + NADH + H+ (R00868, EC 1.1.1.67). Catalysed by mannitol 2-dehydrogenase: CEW89_11240.

## Modules complete in this genome
  GDP-L-Fuc biosynthesis, GDP-Man => GDP-L-Fuc (M01016)
  GDP-Man biosynthesis, Fru-6P => GDP-Man (M01000)
